Glyoxylate cycle in Vannielia litorea

Class: Carbohydrate metabolism. Proteins placed by automatic annotation (unreviewed entries).

Sub-pathway: (S)-malate from isocitrate
Step 2 of 2: malate synthase (EC 2.3.3.9). Genes: glcB (SAMN05444002_1090, A0A1N6ETS5)
  glyoxylate + acetyl-CoA + H2O = (S)-malate + CoA + H(+) [RHEA:18181]
